Thymidylate biosynthesis in Baumannia cicadellinicola Hc Homalodisca coagulata

Genome GCF_000013185.1 (Gammaproteobacteria); 4 of 7 orthologous groups present.

- Dcd, dCTP deaminase (COG0717; EC 3.5.4.13): BCI_RS01960 (WP_011520571.1, 193 aa)
  dCTP + H2O + H(+) = dUTP + NH4(+)
- Dut, dUTP pyrophosphatase (dUTPase) (COG0756; EC 3.6.1.23): BCI_RS00900 (WP_041574885.1, 151 aa)
  dUTP + H2O = dUMP + diphosphate + H(+)
- ThyA, Thymidylate synthase (COG0207; EC 2.1.1.45): BCI_RS02700 (WP_011520707.1, 264 aa)
  dUMP + (6R)-5,10-methylene-5,6,7,8-tetrahydrofolate = 7,8-dihydrofolate + dTMP
- Tmk, Thymidylate kinase (COG0125; EC 2.7.4.9): BCI_RS02140 (WP_011520605.1, 212 aa)
  dTMP + ATP = dTDP + ADP
Not found in this genome: NrdD (COG1328), Dut2 (COG4508), ThyX (COG1351)
